Organism: Petunia inflata
Source: PlantRegMap
Method: promoter scan with the factor's binding motif, no further support

Genes with the motif in their promoter (299):
Peinf101Scf06778g00007, Peinf101Scf00889g10036, Peinf101Scf01097g02016, Peinf101Scf01020g01005, Peinf101Scf00019g12025, Peinf101Scf04017g00045, Peinf101Scf00523g02040, Peinf101Scf02756g00028, Peinf101Scf01687g00025, Peinf101Scf00926g03010, Peinf101Scf00877g01005, Peinf101Scf00395g04020, Peinf101Ctg13487226g00004, Peinf101Scf00765g02015, Peinf101Scf00101g04013, Peinf101Scf00187g05018, Peinf101Scf00284g02012, Peinf101Scf00086g06007, Peinf101Scf04353g00010, Peinf101Scf01633g08028, Peinf101Scf00888g06035, Peinf101Scf00925g19005, Peinf101Scf09094g00011, Peinf101Scf02008g01037, Peinf101Scf00967g13007,
Peinf101Scf00443g14010, Peinf101Scf00037g09002, Peinf101Scf00339g06026, Peinf101Scf01221g00015, Peinf101Scf01452g16030, Peinf101Scf00231g01005, Peinf101Scf01270g02002, Peinf101Scf09386g00003, Peinf101Scf00092g00008, Peinf101Scf03954g00016, Peinf101Scf00962g23038, Peinf101Scf01580g06030, Peinf101Scf03025g00023, Peinf101Scf00197g11018, Peinf101Scf00091g27006, Peinf101Scf01234g09040, Peinf101Scf00664g14031, Peinf101Scf00091g24002, Peinf101Ctg13820851g00009, Peinf101Ctg12605525g00001, Peinf101Scf00567g04032, Peinf101Scf02107g02040, Peinf101Scf00475g00011, Peinf101Scf02082g00027, Peinf101Scf01674t01001,
Peinf101Scf00149g00001, Peinf101Scf00442g01014, Peinf101Scf00014g10009, Peinf101Scf00267g08003, Peinf101Scf00782g05024, Peinf101Scf01151g00015, Peinf101Scf00564g07018, Peinf101Scf05066g00007, Peinf101Scf00791g13042, Peinf101Scf01145g07001, Peinf101Scf02115g00006, Peinf101Scf01329g00012, Peinf101Scf00300g01003, Peinf101Scf06809g00013, Peinf101Scf00179g08003, Peinf101Scf01482g15007, Peinf101Scf00019g06018, Peinf101Scf03382g00056, Peinf101Scf00567g02053, Peinf101Scf01974g00010, Peinf101Scf00297g02013, Peinf101Scf01329g09016, Peinf101Scf06810g00017, Peinf101Scf01889g01046, Peinf101Scf00680g00005,
Peinf101Scf02593g01047, Peinf101Scf02585g00010, Peinf101Scf00416g00016, Peinf101Scf00665g19001, Peinf101Scf00080g01002, Peinf101Scf02206g01009, Peinf101Scf02318g07003, Peinf101Scf00963t00001, Peinf101Scf00244g19031, Peinf101Scf00765g02014, Peinf101Scf00129g01021, Peinf101Scf01688g02011, Peinf101Scf00381g15027, Peinf101Scf00641t01001, Peinf101Scf02279g04044, Peinf101Scf00628g00017, Peinf101Scf00009g29006, Peinf101Scf00173g01003, Peinf101Scf00175g00003, Peinf101Scf03526g01023, Peinf101Scf00974g25006, Peinf101Scf00590g16026, Peinf101Scf00576g02014, Peinf101Scf01047g08006, Peinf101Scf02272g00044,
Peinf101Scf00559g01013, Peinf101Scf04019g00006, Peinf101Scf00468g09010, Peinf101Scf01889g10037, Peinf101Scf00418g09028, Peinf101Scf01889g07040, Peinf101Scf00434g11042, Peinf101Scf00357g11021, Peinf101Scf07386g00014, Peinf101Scf00567g02046, Peinf101Scf00771g07001, Peinf101Scf00452g02007, Peinf101Scf00001g28004, Peinf101Scf00152g12005, Peinf101Scf00408g06012, Peinf101Scf00546g02004, Peinf101Scf00471g02017, Peinf101Scf01172g02028, Peinf101Scf02018g00018, Peinf101Scf00001g14018, Peinf101Scf00236g20013, Peinf101Scf00620g03017, Peinf101Scf00450g00007, Peinf101Scf00128g00004, Peinf101Scf00138g01012,
Peinf101Scf00175g06016, Peinf101Scf02087g00005, Peinf101Scf00122g00023, Peinf101Scf00753g01016, Peinf101Scf00961g04004, Peinf101Scf02798g01019, Peinf101Scf00445g23011, Peinf101Scf08176g00020, Peinf101Scf11228g00001, Peinf101Scf00872g10035, Peinf101Scf00845g00008, Peinf101Scf00284g02022, Peinf101Scf00516g03009, Peinf101Scf00680g07020, Peinf101Scf03039g06040, Peinf101Scf00984g04026, Peinf101Scf00777g02024, Peinf101Scf00490g04001, Peinf101Scf04394g00021, Peinf101Scf01317g06007, Peinf101Scf01097g03013, Peinf101Scf20790g00003, Peinf101Scf00295g00002, Peinf101Scf00416g01029, Peinf101Scf01061g02010,
Peinf101Scf00680g06015, Peinf101Scf01329g05003, Peinf101Scf01630g00010, Peinf101Scf01180g09001, Peinf101Scf00269g05027, Peinf101Scf00140g33011, Peinf101Scf03005g01001, Peinf101Scf09200g00013, Peinf101Scf01174g04004, Peinf101Scf00049g11030, Peinf101Scf02115g00029, Peinf101Scf01514g00017, Peinf101Scf00126g01011, Peinf101Scf00076g19013, Peinf101Scf07097g00008, Peinf101Scf01438g00015, Peinf101Scf02339g07017, Peinf101Scf00218g00010, Peinf101Scf00236g02010, Peinf101Scf00118g00003, Peinf101Scf01632g00004, Peinf101Scf00386g07018, Peinf101Scf01317g10002, Peinf101Scf00650g16008, Peinf101Scf01151g00021,
Peinf101Scf00814g01016, Peinf101Scf00824g07047, Peinf101Scf02523g01013, Peinf101Scf01320g01010, Peinf101Scf00428g00016, Peinf101Scf01786g04004, Peinf101Scf03322g00014, Peinf101Scf00978g03015, Peinf101Scf02631g01002, Peinf101Scf00095g06008, Peinf101Ctg12605221g00001, Peinf101Scf01142g10075, Peinf101Scf01602g00006, Peinf101Scf02710g01051, Peinf101Scf00019g25010, Peinf101Scf00060g09028, Peinf101Scf00013g00008, Peinf101Scf02187g03038, Peinf101Scf01142g10052, Peinf101Scf00084g05014, Peinf101Scf01139g02001, Peinf101Scf00049t06001, Peinf101Scf00957g01004, Peinf101Scf00680g07024, Peinf101Scf03045g00017,
Peinf101Scf00682g01070, Peinf101Scf00670g09003, Peinf101Scf02318g10002, Peinf101Scf00303g10004, Peinf101Scf01317g10024, Peinf101Scf00152g14002, Peinf101Scf02695g02053, Peinf101Scf01201g01019, Peinf101Scf00358g02011, Peinf101Scf00879g01007, Peinf101Scf01123g13007, Peinf101Scf00146g02007, Peinf101Scf01510g02008, Peinf101Scf02191g01052, Peinf101Scf01175g08007, Peinf101Scf00400g00006, Peinf101Scf01180g09048, Peinf101Scf01741g00015, Peinf101Scf00302g02011, Peinf101Scf00835g03011, Peinf101Scf00456g04008, Peinf101Scf01020g01021, Peinf101Scf11038g00005, Peinf101Scf00421g02006, Peinf101Ctg13815735g00008,
Peinf101Scf00058g00006, Peinf101Scf01862g04044, Peinf101Scf00047g04025, Peinf101Scf05154g00010, Peinf101Scf00746g08004, Peinf101Scf01306g01029, Peinf101Scf01550g01015, Peinf101Scf01556g11065, Peinf101Scf00889g06035, Peinf101Scf02093g04016, Peinf101Scf00762g10008, Peinf101Scf02075g00009, Peinf101Scf00878g04014, Peinf101Scf03171g03016, Peinf101Scf01175g01026, Peinf101Scf01142g08049, Peinf101Scf00413g01023, Peinf101Scf00192g05011, Peinf101Scf00930g00027, Peinf101Scf02633g04014, Peinf101Scf01329t04001, Peinf101Scf01468g04042, Peinf101Scf01586g04007, Peinf101Scf00576g06029, Peinf101Scf00598g00043,
Peinf101Scf00056g11020, Peinf101Scf01117g10015, Peinf101Scf00482g07020, Peinf101Scf02160g01002, Peinf101Scf00500g12016, Peinf101Scf00129g03019, Peinf101Scf07352g00011, Peinf101Scf01645g01011, Peinf101Scf00678g00003, Peinf101Scf01462g01021, Peinf101Scf00962g21022, Peinf101Scf02028g00006, Peinf101Scf01401g01043, Peinf101Scf00965g00007, Peinf101Scf03171g04043, Peinf101Scf03301g00021, Peinf101Scf00359g08038, Peinf101Scf00834g01011, Peinf101Scf00078g03001, Peinf101Scf00660g01024, Peinf101Scf00465g03029, Peinf101Scf00304g15004, Peinf101Scf00990g00013, Peinf101Scf00962g22007, Peinf101Scf01482g14032,
Peinf101Scf00962g26063, Peinf101Scf02502g04040, Peinf101Scf00197g03012, Peinf101Scf00049g03019, Peinf101Scf02154g01019, Peinf101Scf00229g20026, Peinf101Scf00444g10003, Peinf101Scf00192g10048, Peinf101Scf00146g18044, Peinf101Scf00120g12015, Peinf101Scf00056g19004, Peinf101Scf01947g01057, Peinf101Scf01044g05034, Peinf101Scf02502g04044, Peinf101Scf00793g07012, Peinf101Scf18829g00001, Peinf101Scf00232g04012, Peinf101Scf06809g00014, Peinf101Scf00061g07007, Peinf101Scf01175g04017, Peinf101Scf00692g06015, Peinf101Scf00056g11022, Peinf101Scf00652g11003, Peinf101Scf00208g03001

Regulon: Peinf101Scf00022g02026 targets
